Gluconeogenesis in Paracoccidioides brasiliensis

Class: Carbohydrate biosynthesis. Proteins placed by automatic annotation (unreviewed entries).

Member: triose-phosphate isomerase (EC 5.3.1.1). Genes: PADG_01361 (C1G345), PADG_06906 (C1GI20)
  D-glyceraldehyde 3-phosphate = dihydroxyacetone phosphate [RHEA:18585]
Member: phosphoenolpyruvate carboxykinase (ATP) (EC 4.1.1.49). Genes: PADG_08503 (C1GML7)
  oxaloacetate + ATP = phosphoenolpyruvate + ADP + CO2 [RHEA:18617]
Member: pyruvate carboxylase (EC 6.4.1.1). Genes: PADG_04103 (C1GA17)
  hydrogencarbonate + pyruvate + ATP = oxaloacetate + ADP + phosphate + H(+) [RHEA:20844]
